One subsystem of Gut microbiome atlas model msp_0152, a genome-scale metabolic model of [Ruminococcus] faecis (metagenomic species pangenome msp_0152): 4 reactions.
The model file names no subsystems; reactions are grouped by the subsystem or pathway that their identifiers have in BiGG, VMH, KEGG or MetaCyc, so a group may be only a fragment of its pathway.

1. Phosphoenolpyruvate 2,3-phosphonomutase, EC 5.4.2.9
   Phosphoenolpyruvate → H+ + 3-Phosphonopyruvate  (cytosol)

2. CTP:choline-phosphate cytidylyltransferase, EC 2.7.7.15
   CTP + H+ + 2-Trimethylaminoethylphosphonate ⇌ PPi + CMP-2-trimethylaminoethylphosphonate  (cytosol)

3. (2-Aminoethyl)phosphonate:pyruvate aminotransferase, EC 2.6.1.37
   Pyruvate + Ciliatine ⇌ L-Alanine + Phosphonoacetaldehyde  (cytosol)

4. acetyl-CoA:demethylphosphinothricin N-acetyltransferase, EC 2.3.1.-, 2.3.1.183
   Acetyl-CoA + Demethylphosphinothricin ⇌ CoA + N-Adpt  (cytosol)

Subsystem: Phosphonate and phosphinate metabolism